MapMan bin: DNA damage response > homologous recombination repair (HR) > BRCC DNA-damage response complex > component RAD51
Species: Davidia involucrata
Database: MapMan bin assignment (PLAZA 5.0)
Identifier: 14.3.2.4
Parent bin: DNA damage response > homologous recombination repair (HR) > BRCC DNA-damage response complex

Genes assigned to this bin (1):
- Dinv42435
